Acetyl-CoA biosynthesis in Eikenella corrodens CC92I

Class: Metabolic intermediate biosynthesis. Proteins placed by automatic annotation (unreviewed entries).

Sub-pathway: acetyl-CoA from acetate
Step 1 of 2: acetate kinase (EC 2.7.2.1). Genes: ackA (HMPREF1177_01524, V7IBX2)
  acetate + ATP = acetyl phosphate + ADP [RHEA:11352]
Step 2 of 2: phosphate acetyltransferase (EC 2.3.1.8). Genes: HMPREF1177_01218 (V7IDQ2)
  acetyl-CoA + phosphate = acetyl phosphate + CoA [RHEA:19521]
